A KEGG organism pathway
Organism: Megalodesulfovibrio gigas (Prokaryotes > Bacteria > Thermodesulfobacteriota > Megalodesulfovibrio)
Projected from a reference pathway through KEGG orthologs, so not all of it need apply to this organism.

Reactions:
* di-trans,poly-cis-Undecaprenyl diphosphate => di-trans,poly-cis-Undecaprenyl phosphate. di-trans,poly-cis-Undecaprenyl diphosphate + H2O <=> di-trans,poly-cis-Undecaprenyl phosphate + Orthophosphate (R05627, EC 3.6.1.27). Catalysed by undecaprenyl-diphosphatase: DGI_0055.
* UDP-N-acetyl-D-glucosamine + di-trans,poly-cis-Undecaprenyl phosphate => N-Acetyl-alpha-D-glucosaminyl-diphospho-ditrans,octacis-undecaprenol. UDP-N-acetyl-D-glucosamine + di-trans,poly-cis-Undecaprenyl phosphate <=> N-Acetyl-alpha-D-glucosaminyl-diphospho-ditrans,octacis-undecaprenol + UMP (R12859, EC 2.7.8.33). Catalysed by UDP-GlcNAc:undecaprenyl-phosphate/decaprenyl-phosphate GlcNAc-1-phosphate transferase: DGI_2767.

Compounds on the reference map, across all species:
UDP-N-acetyl-alpha-D-glucosamine; Choline; D-Alanine; CDP-choline; Phosphatidylglycerol; CDP-glycerol; Choline phosphate; 1,2-Diacyl-sn-glycerol; CDP-ribitol; di-trans,poly-cis-Undecaprenyl diphosphate; UDP-2-acetamido-4-dehydro-2,6-dideoxyglucose; di-trans,poly-cis-Undecaprenyl phosphate; N-Acetyl-beta-D-mannosaminyl-(1->4)-N-acetyl-alpha-D-glucosaminyl-diphospho-ditrans,octacis-undecaprenol; UDP-D-glucose; UDP-D-galactose; UDP-N-acetyl-D-glucosamine; UDP-N-acetyl-D-galactosamine; UDP-N-acetyl-D-mannosamine; beta-GlcNAc-P-undecaprenol; N-Acetyl-alpha-D-glucosaminyl-diphospho-ditrans,octacis-undecaprenol; 4-O-[(2R)-1-Glycerophospho]-N-acetyl-beta-D-mannosaminyl-(1->4)-N-acetyl-alpha-D-glucosaminyl-diphospho-ditrans,octacis-undecaprenol; PolyGroP-WTA; alpha-Glycosylated WTA; Und-PP-GlcNAc-ManNAc-GroP-RboP; PolyRboP-WTA; beta-Glycosylated WTA; (Ala)1 (Glc)1 (GlcNAc)1 (Gro)1 (ManNAc)1 (Rib-ol)2 (*)1 (P)3 (PP-Und)1; (GlcNAc)1 (Gro)2 (ManNAc)1 (P)2 (PP-Und)1; (GlcNAc)1 (Gro)2 (ManNAc)1 (Rib-ol)1 (*)1 (P)3 (PP-Und)1; alpha-O-GlcNAcylated WTA; (Ala)1 (GlcNAc)2 (Gro)2 (ManNAc)1 (Rib-ol)1 (*)1 (P)3 (PP-Und)1; beta-O-GlcNAcylated WTA; (Ala)1 (GlcNAc)2 (Gro)2 (ManNAc)1 (Rib-ol)1 (*)1 (P)3 (PP-Und)1; (GlcNAc)2 (Gro)2 (ManNAc)1 (Rib-ol)1 (*)1 (P)3 (PP-Und)1; (Ala)1 (GlcNAc)2 (Gro)2 (ManNAc)1 (Rib-ol)1 (*)1 (P)3 (PP-Und)1; (Ala)1 (Glc)1 (GlcNAc)1 (Gro)2 (ManNAc)1 (*)1 (P)2 (PP-Und)1; beta-Glc-DAG; Glc2-DAG; GroP-Glc2DAG; Polyglycerolphosphate lipoteichoic acid; (DAG)1 (Glc)2 (GlcNAc)1 (Gro)2 (*)1 (P)2; (Ala)1 (DAG)1 (Glc)2 (GlcNAc)1 (Gro)2 (*)1 (P)2; alpha-Glc-DAG; GalGlc-DAG; GroP-Gal-Glc-DAG; Polyglycerolphosphate lipoteichoic acid; Und-P-Gal; (DAG)1 (Gal)2 (Glc)1 (Gro)2 (*)1 (P)2; (Ala)1 (DAG)1 (Gal)2 (Glc)1 (Gro)2 (*)1 (P)2; UDP-AATGal; (FucNAc4N)1 (PP-Und)1; (FucNAc4N)1 (Glc)1 (PP-Und)1; (FucNAc4N)1 (Glc)1 (Rib-ol)1 (P)1 (PP-Und)1; (FucNAc4N)1 (GalNAc)1 (Glc)1 (Rib-ol)1 (P)1 (PP-Und)1; (FucNAc4N)1 (GalNAc)2 (Glc)1 (Rib-ol)1 (P)1 (PP-Und)1; (Cho)1 (FucNAc4N)1 (GalNAc)2 (Glc)1 (Rib-ol)1 (P)2 (PP-Und)1; (Cho)2 (FucNAc4N)1 (GalNAc)2 (Glc)1 (Rib-ol)1 (P)3 (PP-Und)1; (Cho)4 (FucNAc4N)2 (GalNAc)4 (Glc)2 (Rib-ol)2 (*)1 (P)6 (PP-Und)1; (Cho)4 (DAG)1 (FucNAc4N)2 (GalNAc)4 (Glc)3 (Rib-ol)2 (*)1 (P)6

Name of this pathway: Teichoic acid biosynthesis - Megalodesulfovibrio gigas
KEGG pathway dgg00552
Class: Metabolism > Glycan biosynthesis and metabolism

Teichoic acids (TAs) are a class of cell surface glycopolymers found in the cell wall of Gram-positive bacteria. They are anionic polymers consisting of glycerol phosphate (GroP) or ribitol phosphate (RboP) repeat units linked by phosphodiester bonds. There are two types of teichoic acids: wall teichoic acid (WTA), which is attached to peptidoglycan by a disaccharide linkage unit, and lipoteichoic acid (LTA), which is attached to the plasma membrane by the Glc-DAG anchor. The repat units of both WTA and LTA may further be modified by glycosyl residues and/or D-alanine esters, generating structural variations.

Related pathways:
* Glycerolipid metabolism; Terpenoid backbone biosynthesis
